Tetrahydrofolate interconversion in Candidatus Paraburkholderia kirkii UZHbot1

Class: One-carbon metabolism. Proteins placed by automatic annotation (unreviewed entries).

Member: glycine hydroxymethyltransferase (EC 2.1.2.1). Genes: glyA (BKIR_c85_1748, G4MIL5)
  (6R)-5,10-methylene-5,6,7,8-tetrahydrofolate + glycine + H2O = (6S)-5,6,7,8-tetrahydrofolate + L-serine [RHEA:15481]
Member: methylenetetrahydrofolate reductase (NADH) (EC 1.5.1.54); methylenetetrahydrofolate reductase [NAD(P)H] (EC 1.5.1.20). Genes: BKIR_c133_4186 (G4M5A4)
  (6S)-5-methyl-5,6,7,8-tetrahydrofolate + NAD(+) = (6R)-5,10-methylene-5,6,7,8-tetrahydrofolate + NADH + H(+) [RHEA:19821]
Member: methylenetetrahydrofolate dehydrogenase (NADP(+)) (EC 1.5.1.5); methenyltetrahydrofolate cyclohydrolase (EC 3.5.4.9). Genes: folD (BKIR_c64_0422, G4MG91)
  (6R)-5,10-methylene-5,6,7,8-tetrahydrofolate + NADP(+) = (6R)-5,10-methenyltetrahydrofolate + NADPH [RHEA:22812]
  (6R)-5,10-methenyltetrahydrofolate + H2O = (6R)-10-formyltetrahydrofolate + H(+) [RHEA:23700]
